A KEGG organism pathway
Organism: Streptococcus thermophilus MN-ZLW-002 (Prokaryotes > Bacteria > Bacilli > Streptococcus)
Derived from the reference map by orthology, which does not show that the pathway is active here.

Reactions:
L-Aspartate => 4-Phospho-L-aspartate. ATP + L-Aspartate <=> ADP + 4-Phospho-L-aspartate (R00480, EC 2.7.2.4). Catalysed by aspartate kinase: Y1U_C0363.
Pyruvate + L-Aspartate 4-semialdehyde => (2S,4S)-4-Hydroxy-2,3,4,5-tetrahydrodipicolinate. L-Aspartate 4-semialdehyde + Pyruvate <=> (2S,4S)-4-Hydroxy-2,3,4,5-tetrahydrodipicolinate + H2O (R10147, EC 4.3.3.7). Catalysed by 4-hydroxy-tetrahydrodipicolinate synthase: Y1U_C1212.
(2S,4S)-4-Hydroxy-2,3,4,5-tetrahydrodipicolinate => 2,3,4,5-Tetrahydrodipicolinate. 2,3,4,5-Tetrahydrodipicolinate + NAD+ + H2O <=> (2S,4S)-4-Hydroxy-2,3,4,5-tetrahydrodipicolinate + NADH + H+ (R04198, EC 1.17.1.8). Catalysed by 4-hydroxy-tetrahydrodipicolinate reductase: Y1U_C0407.
(2S,4S)-4-Hydroxy-2,3,4,5-tetrahydrodipicolinate => 2,3,4,5-Tetrahydrodipicolinate. 2,3,4,5-Tetrahydrodipicolinate + NADP+ + H2O <=> (2S,4S)-4-Hydroxy-2,3,4,5-tetrahydrodipicolinate + NADPH + H+ (R04199, EC 1.17.1.8). Catalysed by 4-hydroxy-tetrahydrodipicolinate reductase: Y1U_C0407.

Other genes on the map:
Y1U_C1213: Aspartate-semialdehyde dehydrogenase, putative [K00133; EC 1.2.1.11]

The pathway described above: Monobactam biosynthesis - Streptococcus thermophilus MN-ZLW-002
KEGG pathway stw00261
Class: Metabolism > Biosynthesis of other secondary metabolites
